Protein translocation > nucleus > nucleocytoplasmic transport > cargo receptor activities > transport karyopherin (TNPO3)
Tarenaya hassleriana, MapMan bin assignment (PLAZA 5.0)

Identifier: 23.5.1.2.15
Parent bin: Protein translocation > nucleus > nucleocytoplasmic transport > cargo receptor activities

Genes assigned to this bin (3):
- THA.LOC104805290
- THA.LOC104818250
- THA.LOC104819430
